# Taurine and hypotaurine metabolism - Gemmatimonas aurantiaca
KEGG pathway gau00430
Organism: Gemmatimonas aurantiaca (Prokaryotes > Bacteria > Gemmatimonadota > Gemmatimonas)
Projected from a reference pathway through KEGG orthologs, so not all of it need apply to this organism.
Class: Metabolism > Metabolism of other amino acids

Phosphate acetyltransferase-acetate kinase pathway, acetyl-CoA => acetate (module M00579, complete in this genome)
1) Acetyl-CoA <=> Acetyl phosphate. Acetyl-CoA + Orthophosphate <=> CoA + Acetyl phosphate (R00230, EC 2.3.1.8). Catalysed by phosphate acetyltransferase: pta (GAU_1886).
2) Acetyl phosphate <=> Acetate. ATP + Acetate <=> ADP + Acetyl phosphate (R00315, EC 2.7.2.1). Catalysed by acetate kinase: ackA (GAU_2221).

Further reactions
- Taurine => 5-L-Glutamyl-taurine. (5-L-Glutamyl)-peptide + Taurine <=> Peptide + 5-L-Glutamyl-taurine (R01687, EC 2.3.2.2). Catalysed by gamma-glutamyltranspeptidase / glutathione hydrolase: ggt (GAU_0933), ggt (GAU_2335).
- L-Alanine <=> Pyruvate. L-Alanine + NAD+ + H2O <=> Pyruvate + Ammonia + NADH + H+ (R00396, EC 1.4.1.1). Catalysed by alanine dehydrogenase: GAU_1762.

Modules complete in this genome
- Phosphate acetyltransferase-acetate kinase pathway, acetyl-CoA => acetate (M00579)
